# RNA processing > organelle machinery > RNA modification > C-to-U RNA editing > PPR-type RNA editing factor activities > RNA editing factor (MEF29)

Organism: Setaria italica
Source: MapMan bin assignment (PLAZA 5.0)

Genes assigned to this bin (1):
- Seita.4G046800

Identifier: 16.11.3.3.4.22
Parent bin: RNA processing > organelle machinery > RNA modification > C-to-U RNA editing > PPR-type RNA editing factor activities
